Regulon: evm_27.TU.AmTr_v1.0_scaffold00139.15 targets
Species: Amborella trichopoda
Database: PlantRegMap
Method: promoter scan with the factor's binding motif, no further support

Genes with the motif in their promoter (459):
evm_27.TU.AmTr_v1.0_scaffold00001.130, evm_27.TU.AmTr_v1.0_scaffold00001.180, evm_27.TU.AmTr_v1.0_scaffold00001.186, evm_27.TU.AmTr_v1.0_scaffold00001.205, evm_27.TU.AmTr_v1.0_scaffold00001.260, evm_27.TU.AmTr_v1.0_scaffold00001.27, evm_27.TU.AmTr_v1.0_scaffold00001.361, evm_27.TU.AmTr_v1.0_scaffold00001.37, evm_27.TU.AmTr_v1.0_scaffold00001.446, evm_27.TU.AmTr_v1.0_scaffold00001.498, evm_27.TU.AmTr_v1.0_scaffold00001.504, evm_27.TU.AmTr_v1.0_scaffold00001.517, evm_27.TU.AmTr_v1.0_scaffold00001.52, evm_27.TU.AmTr_v1.0_scaffold00001.582, evm_27.TU.AmTr_v1.0_scaffold00001.59, evm_27.TU.AmTr_v1.0_scaffold00001.78, evm_27.TU.AmTr_v1.0_scaffold00002.338, evm_27.TU.AmTr_v1.0_scaffold00002.405, evm_27.TU.AmTr_v1.0_scaffold00002.428, evm_27.TU.AmTr_v1.0_scaffold00002.528, evm_27.TU.AmTr_v1.0_scaffold00002.598, evm_27.TU.AmTr_v1.0_scaffold00003.184, evm_27.TU.AmTr_v1.0_scaffold00003.224, evm_27.TU.AmTr_v1.0_scaffold00003.265, evm_27.TU.AmTr_v1.0_scaffold00003.281,
evm_27.TU.AmTr_v1.0_scaffold00003.285, evm_27.TU.AmTr_v1.0_scaffold00003.295, evm_27.TU.AmTr_v1.0_scaffold00003.3, evm_27.TU.AmTr_v1.0_scaffold00003.322, evm_27.TU.AmTr_v1.0_scaffold00003.422, evm_27.TU.AmTr_v1.0_scaffold00004.151, evm_27.TU.AmTr_v1.0_scaffold00004.19, evm_27.TU.AmTr_v1.0_scaffold00004.23, evm_27.TU.AmTr_v1.0_scaffold00004.263, evm_27.TU.AmTr_v1.0_scaffold00004.51, evm_27.TU.AmTr_v1.0_scaffold00005.129, evm_27.TU.AmTr_v1.0_scaffold00005.202, evm_27.TU.AmTr_v1.0_scaffold00005.69, evm_27.TU.AmTr_v1.0_scaffold00005.72, evm_27.TU.AmTr_v1.0_scaffold00005.98, evm_27.TU.AmTr_v1.0_scaffold00006.112, evm_27.TU.AmTr_v1.0_scaffold00006.249, evm_27.TU.AmTr_v1.0_scaffold00006.264, evm_27.TU.AmTr_v1.0_scaffold00006.35, evm_27.TU.AmTr_v1.0_scaffold00006.91, evm_27.TU.AmTr_v1.0_scaffold00007.200, evm_27.TU.AmTr_v1.0_scaffold00007.263, evm_27.TU.AmTr_v1.0_scaffold00007.343, evm_27.TU.AmTr_v1.0_scaffold00008.150, evm_27.TU.AmTr_v1.0_scaffold00008.189,
evm_27.TU.AmTr_v1.0_scaffold00008.195, evm_27.TU.AmTr_v1.0_scaffold00008.199, evm_27.TU.AmTr_v1.0_scaffold00009.12, evm_27.TU.AmTr_v1.0_scaffold00009.31, evm_27.TU.AmTr_v1.0_scaffold00009.418, evm_27.TU.AmTr_v1.0_scaffold00009.5, evm_27.TU.AmTr_v1.0_scaffold00010.117, evm_27.TU.AmTr_v1.0_scaffold00010.176, evm_27.TU.AmTr_v1.0_scaffold00010.218, evm_27.TU.AmTr_v1.0_scaffold00010.283, evm_27.TU.AmTr_v1.0_scaffold00010.287, evm_27.TU.AmTr_v1.0_scaffold00010.336, evm_27.TU.AmTr_v1.0_scaffold00010.348, evm_27.TU.AmTr_v1.0_scaffold00010.365, evm_27.TU.AmTr_v1.0_scaffold00010.423, evm_27.TU.AmTr_v1.0_scaffold00010.513, evm_27.TU.AmTr_v1.0_scaffold00010.538, evm_27.TU.AmTr_v1.0_scaffold00010.87, evm_27.TU.AmTr_v1.0_scaffold00011.131, evm_27.TU.AmTr_v1.0_scaffold00011.15, evm_27.TU.AmTr_v1.0_scaffold00011.186, evm_27.TU.AmTr_v1.0_scaffold00012.248, evm_27.TU.AmTr_v1.0_scaffold00012.268, evm_27.TU.AmTr_v1.0_scaffold00012.303, evm_27.TU.AmTr_v1.0_scaffold00012.362,
evm_27.TU.AmTr_v1.0_scaffold00012.8, evm_27.TU.AmTr_v1.0_scaffold00013.111, evm_27.TU.AmTr_v1.0_scaffold00013.165, evm_27.TU.AmTr_v1.0_scaffold00013.191, evm_27.TU.AmTr_v1.0_scaffold00013.207, evm_27.TU.AmTr_v1.0_scaffold00013.236, evm_27.TU.AmTr_v1.0_scaffold00013.247, evm_27.TU.AmTr_v1.0_scaffold00013.262, evm_27.TU.AmTr_v1.0_scaffold00013.80, evm_27.TU.AmTr_v1.0_scaffold00014.37, evm_27.TU.AmTr_v1.0_scaffold00014.39, evm_27.TU.AmTr_v1.0_scaffold00014.5, evm_27.TU.AmTr_v1.0_scaffold00014.77, evm_27.TU.AmTr_v1.0_scaffold00015.34, evm_27.TU.AmTr_v1.0_scaffold00016.192, evm_27.TU.AmTr_v1.0_scaffold00016.212, evm_27.TU.AmTr_v1.0_scaffold00016.227, evm_27.TU.AmTr_v1.0_scaffold00016.366, evm_27.TU.AmTr_v1.0_scaffold00016.379, evm_27.TU.AmTr_v1.0_scaffold00016.41, evm_27.TU.AmTr_v1.0_scaffold00017.168, evm_27.TU.AmTr_v1.0_scaffold00017.262, evm_27.TU.AmTr_v1.0_scaffold00017.289, evm_27.TU.AmTr_v1.0_scaffold00019.103, evm_27.TU.AmTr_v1.0_scaffold00019.169,
evm_27.TU.AmTr_v1.0_scaffold00019.172, evm_27.TU.AmTr_v1.0_scaffold00019.213, evm_27.TU.AmTr_v1.0_scaffold00019.62, evm_27.TU.AmTr_v1.0_scaffold00019.72, evm_27.TU.AmTr_v1.0_scaffold00020.67, evm_27.TU.AmTr_v1.0_scaffold00021.106, evm_27.TU.AmTr_v1.0_scaffold00021.143, evm_27.TU.AmTr_v1.0_scaffold00021.148, evm_27.TU.AmTr_v1.0_scaffold00021.217, evm_27.TU.AmTr_v1.0_scaffold00021.249, evm_27.TU.AmTr_v1.0_scaffold00021.26, evm_27.TU.AmTr_v1.0_scaffold00021.288, evm_27.TU.AmTr_v1.0_scaffold00022.172, evm_27.TU.AmTr_v1.0_scaffold00022.220, evm_27.TU.AmTr_v1.0_scaffold00022.332, evm_27.TU.AmTr_v1.0_scaffold00022.345, evm_27.TU.AmTr_v1.0_scaffold00022.352, evm_27.TU.AmTr_v1.0_scaffold00022.363, evm_27.TU.AmTr_v1.0_scaffold00022.366, evm_27.TU.AmTr_v1.0_scaffold00022.367, evm_27.TU.AmTr_v1.0_scaffold00022.378, evm_27.TU.AmTr_v1.0_scaffold00022.68, evm_27.TU.AmTr_v1.0_scaffold00022.75, evm_27.TU.AmTr_v1.0_scaffold00022.89, evm_27.TU.AmTr_v1.0_scaffold00022.9,
evm_27.TU.AmTr_v1.0_scaffold00023.125, evm_27.TU.AmTr_v1.0_scaffold00023.170, evm_27.TU.AmTr_v1.0_scaffold00023.226, evm_27.TU.AmTr_v1.0_scaffold00023.3, evm_27.TU.AmTr_v1.0_scaffold00024.134, evm_27.TU.AmTr_v1.0_scaffold00024.326, evm_27.TU.AmTr_v1.0_scaffold00025.162, evm_27.TU.AmTr_v1.0_scaffold00025.258, evm_27.TU.AmTr_v1.0_scaffold00025.281, evm_27.TU.AmTr_v1.0_scaffold00025.362, evm_27.TU.AmTr_v1.0_scaffold00025.64, evm_27.TU.AmTr_v1.0_scaffold00026.109, evm_27.TU.AmTr_v1.0_scaffold00027.136, evm_27.TU.AmTr_v1.0_scaffold00027.26, evm_27.TU.AmTr_v1.0_scaffold00028.139, evm_27.TU.AmTr_v1.0_scaffold00029.15, evm_27.TU.AmTr_v1.0_scaffold00029.264, evm_27.TU.AmTr_v1.0_scaffold00029.304, evm_27.TU.AmTr_v1.0_scaffold00029.384, evm_27.TU.AmTr_v1.0_scaffold00029.408, evm_27.TU.AmTr_v1.0_scaffold00029.449, evm_27.TU.AmTr_v1.0_scaffold00029.54, evm_27.TU.AmTr_v1.0_scaffold00029.80, evm_27.TU.AmTr_v1.0_scaffold00030.113, evm_27.TU.AmTr_v1.0_scaffold00030.171,
evm_27.TU.AmTr_v1.0_scaffold00030.74, evm_27.TU.AmTr_v1.0_scaffold00032.110, evm_27.TU.AmTr_v1.0_scaffold00032.129, evm_27.TU.AmTr_v1.0_scaffold00032.235, evm_27.TU.AmTr_v1.0_scaffold00032.276, evm_27.TU.AmTr_v1.0_scaffold00032.5, evm_27.TU.AmTr_v1.0_scaffold00032.73, evm_27.TU.AmTr_v1.0_scaffold00033.134, evm_27.TU.AmTr_v1.0_scaffold00033.175, evm_27.TU.AmTr_v1.0_scaffold00033.262, evm_27.TU.AmTr_v1.0_scaffold00033.32, evm_27.TU.AmTr_v1.0_scaffold00034.28, evm_27.TU.AmTr_v1.0_scaffold00036.159, evm_27.TU.AmTr_v1.0_scaffold00036.33, evm_27.TU.AmTr_v1.0_scaffold00037.137, evm_27.TU.AmTr_v1.0_scaffold00037.40, evm_27.TU.AmTr_v1.0_scaffold00037.88, evm_27.TU.AmTr_v1.0_scaffold00038.18, evm_27.TU.AmTr_v1.0_scaffold00038.220, evm_27.TU.AmTr_v1.0_scaffold00038.96, evm_27.TU.AmTr_v1.0_scaffold00039.168, evm_27.TU.AmTr_v1.0_scaffold00039.197, evm_27.TU.AmTr_v1.0_scaffold00040.224, evm_27.TU.AmTr_v1.0_scaffold00040.233, evm_27.TU.AmTr_v1.0_scaffold00040.295,
evm_27.TU.AmTr_v1.0_scaffold00040.30, evm_27.TU.AmTr_v1.0_scaffold00040.7, evm_27.TU.AmTr_v1.0_scaffold00040.8, evm_27.TU.AmTr_v1.0_scaffold00041.159, evm_27.TU.AmTr_v1.0_scaffold00041.56, evm_27.TU.AmTr_v1.0_scaffold00042.27, evm_27.TU.AmTr_v1.0_scaffold00044.107, evm_27.TU.AmTr_v1.0_scaffold00044.129, evm_27.TU.AmTr_v1.0_scaffold00044.135, evm_27.TU.AmTr_v1.0_scaffold00044.154, evm_27.TU.AmTr_v1.0_scaffold00044.171, evm_27.TU.AmTr_v1.0_scaffold00044.197, evm_27.TU.AmTr_v1.0_scaffold00044.201, evm_27.TU.AmTr_v1.0_scaffold00044.85, evm_27.TU.AmTr_v1.0_scaffold00044.97, evm_27.TU.AmTr_v1.0_scaffold00045.217, evm_27.TU.AmTr_v1.0_scaffold00045.222, evm_27.TU.AmTr_v1.0_scaffold00045.31, evm_27.TU.AmTr_v1.0_scaffold00045.80, evm_27.TU.AmTr_v1.0_scaffold00046.107, evm_27.TU.AmTr_v1.0_scaffold00046.12, evm_27.TU.AmTr_v1.0_scaffold00046.151, evm_27.TU.AmTr_v1.0_scaffold00046.156, evm_27.TU.AmTr_v1.0_scaffold00046.45, evm_27.TU.AmTr_v1.0_scaffold00046.68,
evm_27.TU.AmTr_v1.0_scaffold00046.86, evm_27.TU.AmTr_v1.0_scaffold00047.46, evm_27.TU.AmTr_v1.0_scaffold00048.11, evm_27.TU.AmTr_v1.0_scaffold00048.113, evm_27.TU.AmTr_v1.0_scaffold00048.214, evm_27.TU.AmTr_v1.0_scaffold00050.53, evm_27.TU.AmTr_v1.0_scaffold00050.58, evm_27.TU.AmTr_v1.0_scaffold00050.70, evm_27.TU.AmTr_v1.0_scaffold00050.8, evm_27.TU.AmTr_v1.0_scaffold00051.30, evm_27.TU.AmTr_v1.0_scaffold00052.61, evm_27.TU.AmTr_v1.0_scaffold00052.68, evm_27.TU.AmTr_v1.0_scaffold00052.76, evm_27.TU.AmTr_v1.0_scaffold00053.153, evm_27.TU.AmTr_v1.0_scaffold00053.31, evm_27.TU.AmTr_v1.0_scaffold00053.32, evm_27.TU.AmTr_v1.0_scaffold00053.69, evm_27.TU.AmTr_v1.0_scaffold00054.51, evm_27.TU.AmTr_v1.0_scaffold00054.85, evm_27.TU.AmTr_v1.0_scaffold00055.30, evm_27.TU.AmTr_v1.0_scaffold00055.97, evm_27.TU.AmTr_v1.0_scaffold00056.198, evm_27.TU.AmTr_v1.0_scaffold00056.233, evm_27.TU.AmTr_v1.0_scaffold00056.98, evm_27.TU.AmTr_v1.0_scaffold00057.166,
evm_27.TU.AmTr_v1.0_scaffold00057.260, evm_27.TU.AmTr_v1.0_scaffold00057.35, evm_27.TU.AmTr_v1.0_scaffold00057.91, evm_27.TU.AmTr_v1.0_scaffold00058.239, evm_27.TU.AmTr_v1.0_scaffold00058.68, evm_27.TU.AmTr_v1.0_scaffold00058.78, evm_27.TU.AmTr_v1.0_scaffold00058.93, evm_27.TU.AmTr_v1.0_scaffold00059.1, evm_27.TU.AmTr_v1.0_scaffold00059.130, evm_27.TU.AmTr_v1.0_scaffold00059.147, evm_27.TU.AmTr_v1.0_scaffold00059.148, evm_27.TU.AmTr_v1.0_scaffold00059.164, evm_27.TU.AmTr_v1.0_scaffold00059.238, evm_27.TU.AmTr_v1.0_scaffold00059.45, evm_27.TU.AmTr_v1.0_scaffold00060.117, evm_27.TU.AmTr_v1.0_scaffold00060.14, evm_27.TU.AmTr_v1.0_scaffold00060.148, evm_27.TU.AmTr_v1.0_scaffold00060.149, evm_27.TU.AmTr_v1.0_scaffold00060.97, evm_27.TU.AmTr_v1.0_scaffold00061.108, evm_27.TU.AmTr_v1.0_scaffold00061.280, evm_27.TU.AmTr_v1.0_scaffold00061.43, evm_27.TU.AmTr_v1.0_scaffold00061.89, evm_27.TU.AmTr_v1.0_scaffold00062.114, evm_27.TU.AmTr_v1.0_scaffold00062.139,
evm_27.TU.AmTr_v1.0_scaffold00062.238, evm_27.TU.AmTr_v1.0_scaffold00062.27, evm_27.TU.AmTr_v1.0_scaffold00062.46, evm_27.TU.AmTr_v1.0_scaffold00065.101, evm_27.TU.AmTr_v1.0_scaffold00065.104, evm_27.TU.AmTr_v1.0_scaffold00065.178, evm_27.TU.AmTr_v1.0_scaffold00065.76, evm_27.TU.AmTr_v1.0_scaffold00066.10, evm_27.TU.AmTr_v1.0_scaffold00066.131, evm_27.TU.AmTr_v1.0_scaffold00066.161, evm_27.TU.AmTr_v1.0_scaffold00066.191, evm_27.TU.AmTr_v1.0_scaffold00066.28, evm_27.TU.AmTr_v1.0_scaffold00066.280, evm_27.TU.AmTr_v1.0_scaffold00066.55, evm_27.TU.AmTr_v1.0_scaffold00066.90, evm_27.TU.AmTr_v1.0_scaffold00067.202, evm_27.TU.AmTr_v1.0_scaffold00067.210, evm_27.TU.AmTr_v1.0_scaffold00067.67, evm_27.TU.AmTr_v1.0_scaffold00068.120, evm_27.TU.AmTr_v1.0_scaffold00068.70, evm_27.TU.AmTr_v1.0_scaffold00068.74, evm_27.TU.AmTr_v1.0_scaffold00069.100, evm_27.TU.AmTr_v1.0_scaffold00069.105, evm_27.TU.AmTr_v1.0_scaffold00069.12, evm_27.TU.AmTr_v1.0_scaffold00069.138,
evm_27.TU.AmTr_v1.0_scaffold00069.141, evm_27.TU.AmTr_v1.0_scaffold00069.8, evm_27.TU.AmTr_v1.0_scaffold00070.10, evm_27.TU.AmTr_v1.0_scaffold00070.36, evm_27.TU.AmTr_v1.0_scaffold00071.108, evm_27.TU.AmTr_v1.0_scaffold00071.120, evm_27.TU.AmTr_v1.0_scaffold00071.131, evm_27.TU.AmTr_v1.0_scaffold00071.180, evm_27.TU.AmTr_v1.0_scaffold00071.3, evm_27.TU.AmTr_v1.0_scaffold00071.73, evm_27.TU.AmTr_v1.0_scaffold00072.10, evm_27.TU.AmTr_v1.0_scaffold00072.107, evm_27.TU.AmTr_v1.0_scaffold00072.65, evm_27.TU.AmTr_v1.0_scaffold00072.93, evm_27.TU.AmTr_v1.0_scaffold00073.23, evm_27.TU.AmTr_v1.0_scaffold00073.9, evm_27.TU.AmTr_v1.0_scaffold00074.54, evm_27.TU.AmTr_v1.0_scaffold00074.70, evm_27.TU.AmTr_v1.0_scaffold00075.36, evm_27.TU.AmTr_v1.0_scaffold00075.48, evm_27.TU.AmTr_v1.0_scaffold00075.61, evm_27.TU.AmTr_v1.0_scaffold00077.111, evm_27.TU.AmTr_v1.0_scaffold00077.177, evm_27.TU.AmTr_v1.0_scaffold00077.52, evm_27.TU.AmTr_v1.0_scaffold00077.72,
evm_27.TU.AmTr_v1.0_scaffold00078.10, evm_27.TU.AmTr_v1.0_scaffold00078.114, evm_27.TU.AmTr_v1.0_scaffold00078.14, evm_27.TU.AmTr_v1.0_scaffold00078.34, evm_27.TU.AmTr_v1.0_scaffold00078.36, evm_27.TU.AmTr_v1.0_scaffold00078.9, evm_27.TU.AmTr_v1.0_scaffold00079.74, evm_27.TU.AmTr_v1.0_scaffold00079.95, evm_27.TU.AmTr_v1.0_scaffold00079.99, evm_27.TU.AmTr_v1.0_scaffold00080.2, evm_27.TU.AmTr_v1.0_scaffold00080.76, evm_27.TU.AmTr_v1.0_scaffold00081.8, evm_27.TU.AmTr_v1.0_scaffold00082.19, evm_27.TU.AmTr_v1.0_scaffold00082.36, evm_27.TU.AmTr_v1.0_scaffold00083.24, evm_27.TU.AmTr_v1.0_scaffold00085.113, evm_27.TU.AmTr_v1.0_scaffold00085.35, evm_27.TU.AmTr_v1.0_scaffold00085.36, evm_27.TU.AmTr_v1.0_scaffold00085.81, evm_27.TU.AmTr_v1.0_scaffold00085.91, evm_27.TU.AmTr_v1.0_scaffold00086.111, evm_27.TU.AmTr_v1.0_scaffold00086.112, evm_27.TU.AmTr_v1.0_scaffold00086.113, evm_27.TU.AmTr_v1.0_scaffold00086.114, evm_27.TU.AmTr_v1.0_scaffold00086.115,
evm_27.TU.AmTr_v1.0_scaffold00086.116, evm_27.TU.AmTr_v1.0_scaffold00086.63, evm_27.TU.AmTr_v1.0_scaffold00086.70, evm_27.TU.AmTr_v1.0_scaffold00086.74, evm_27.TU.AmTr_v1.0_scaffold00087.32, evm_27.TU.AmTr_v1.0_scaffold00088.55, evm_27.TU.AmTr_v1.0_scaffold00088.85, evm_27.TU.AmTr_v1.0_scaffold00088.90, evm_27.TU.AmTr_v1.0_scaffold00088.97, evm_27.TU.AmTr_v1.0_scaffold00089.107, evm_27.TU.AmTr_v1.0_scaffold00090.26, evm_27.TU.AmTr_v1.0_scaffold00090.31, evm_27.TU.AmTr_v1.0_scaffold00090.69, evm_27.TU.AmTr_v1.0_scaffold00091.37, evm_27.TU.AmTr_v1.0_scaffold00092.129, evm_27.TU.AmTr_v1.0_scaffold00092.26, evm_27.TU.AmTr_v1.0_scaffold00092.35, evm_27.TU.AmTr_v1.0_scaffold00092.70, evm_27.TU.AmTr_v1.0_scaffold00092.75, evm_27.TU.AmTr_v1.0_scaffold00093.31, evm_27.TU.AmTr_v1.0_scaffold00093.59, evm_27.TU.AmTr_v1.0_scaffold00094.5, evm_27.TU.AmTr_v1.0_scaffold00095.114, evm_27.TU.AmTr_v1.0_scaffold00095.51, evm_27.TU.AmTr_v1.0_scaffold00095.72,
evm_27.TU.AmTr_v1.0_scaffold00096.105, evm_27.TU.AmTr_v1.0_scaffold00096.110, evm_27.TU.AmTr_v1.0_scaffold00096.114, evm_27.TU.AmTr_v1.0_scaffold00096.115, evm_27.TU.AmTr_v1.0_scaffold00096.91, evm_27.TU.AmTr_v1.0_scaffold00097.25, evm_27.TU.AmTr_v1.0_scaffold00097.30, evm_27.TU.AmTr_v1.0_scaffold00098.14, evm_27.TU.AmTr_v1.0_scaffold00099.105, evm_27.TU.AmTr_v1.0_scaffold00099.111, evm_27.TU.AmTr_v1.0_scaffold00099.50, evm_27.TU.AmTr_v1.0_scaffold00099.61, evm_27.TU.AmTr_v1.0_scaffold00100.41, evm_27.TU.AmTr_v1.0_scaffold00102.72, evm_27.TU.AmTr_v1.0_scaffold00103.13, evm_27.TU.AmTr_v1.0_scaffold00103.14, evm_27.TU.AmTr_v1.0_scaffold00105.2, evm_27.TU.AmTr_v1.0_scaffold00106.35, evm_27.TU.AmTr_v1.0_scaffold00106.49, evm_27.TU.AmTr_v1.0_scaffold00107.36, evm_27.TU.AmTr_v1.0_scaffold00107.37, evm_27.TU.AmTr_v1.0_scaffold00107.9, evm_27.TU.AmTr_v1.0_scaffold00108.37, evm_27.TU.AmTr_v1.0_scaffold00108.41, evm_27.TU.AmTr_v1.0_scaffold00109.23,
evm_27.TU.AmTr_v1.0_scaffold00109.35, evm_27.TU.AmTr_v1.0_scaffold00110.100, evm_27.TU.AmTr_v1.0_scaffold00110.127, evm_27.TU.AmTr_v1.0_scaffold00110.72, evm_27.TU.AmTr_v1.0_scaffold00111.9, evm_27.TU.AmTr_v1.0_scaffold00115.4, evm_27.TU.AmTr_v1.0_scaffold00116.27, evm_27.TU.AmTr_v1.0_scaffold00117.34, evm_27.TU.AmTr_v1.0_scaffold00117.38, evm_27.TU.AmTr_v1.0_scaffold00117.54, evm_27.TU.AmTr_v1.0_scaffold00117.9, evm_27.TU.AmTr_v1.0_scaffold00119.3, evm_27.TU.AmTr_v1.0_scaffold00119.32, evm_27.TU.AmTr_v1.0_scaffold00119.72, evm_27.TU.AmTr_v1.0_scaffold00121.40, evm_27.TU.AmTr_v1.0_scaffold00122.19, evm_27.TU.AmTr_v1.0_scaffold00122.47, evm_27.TU.AmTr_v1.0_scaffold00122.54, evm_27.TU.AmTr_v1.0_scaffold00129.20, evm_27.TU.AmTr_v1.0_scaffold00129.67, evm_27.TU.AmTr_v1.0_scaffold00135.21, evm_27.TU.AmTr_v1.0_scaffold00137.58, evm_27.TU.AmTr_v1.0_scaffold00138.35, evm_27.TU.AmTr_v1.0_scaffold00140.41, evm_27.TU.AmTr_v1.0_scaffold00142.1,
evm_27.TU.AmTr_v1.0_scaffold00142.5, evm_27.TU.AmTr_v1.0_scaffold00142.69, evm_27.TU.AmTr_v1.0_scaffold00143.12, evm_27.TU.AmTr_v1.0_scaffold00144.36, evm_27.TU.AmTr_v1.0_scaffold00147.21, evm_27.TU.AmTr_v1.0_scaffold00147.27, evm_27.TU.AmTr_v1.0_scaffold00147.39, evm_27.TU.AmTr_v1.0_scaffold00147.40, evm_27.TU.AmTr_v1.0_scaffold00150.27, evm_27.TU.AmTr_v1.0_scaffold00150.3, evm_27.TU.AmTr_v1.0_scaffold00152.21, evm_27.TU.AmTr_v1.0_scaffold00152.3, evm_27.TU.AmTr_v1.0_scaffold00153.40, evm_27.TU.AmTr_v1.0_scaffold00153.55, evm_27.TU.AmTr_v1.0_scaffold00154.31, evm_27.TU.AmTr_v1.0_scaffold00155.44, evm_27.TU.AmTr_v1.0_scaffold00155.64, evm_27.TU.AmTr_v1.0_scaffold00156.18, evm_27.TU.AmTr_v1.0_scaffold00156.29, evm_27.TU.AmTr_v1.0_scaffold00157.11, evm_27.TU.AmTr_v1.0_scaffold00157.8, evm_27.TU.AmTr_v1.0_scaffold00158.15, evm_27.TU.AmTr_v1.0_scaffold00160.3, evm_27.TU.AmTr_v1.0_scaffold00162.5, evm_27.TU.AmTr_v1.0_scaffold00165.9,
evm_27.TU.AmTr_v1.0_scaffold00166.27, evm_27.TU.AmTr_v1.0_scaffold00166.42, evm_27.TU.AmTr_v1.0_scaffold00167.6, evm_27.TU.AmTr_v1.0_scaffold00168.18, evm_27.TU.AmTr_v1.0_scaffold00169.24, evm_27.TU.AmTr_v1.0_scaffold00170.23, evm_27.TU.AmTr_v1.0_scaffold00177.29, evm_27.TU.AmTr_v1.0_scaffold00182.25, evm_27.TU.AmTr_v1.0_scaffold00200.1, evm_27.TU.AmTr_v1.0_scaffold00204.12, evm_27.TU.AmTr_v1.0_scaffold00214.3, evm_27.TU.AmTr_v1.0_scaffold00232.3, evm_27.TU.AmTr_v1.0_scaffold00236.1, evm_27.TU.AmTr_v1.0_scaffold00236.3, evm_27.TU.AmTr_v1.0_scaffold00236.5, evm_27.TU.AmTr_v1.0_scaffold00236.6, evm_27.TU.AmTr_v1.0_scaffold00245.3, evm_27.TU.AmTr_v1.0_scaffold00256.1, evm_27.TU.AmTr_v1.0_scaffold00297.1, evm_27.TU.AmTr_v1.0_scaffold00353.4, evm_27.TU.AmTr_v1.0_scaffold00361.1, evm_27.TU.AmTr_v1.0_scaffold00589.2, evm_27.TU.AmTr_v1.0_scaffold00748.1, evm_27.TU.AmTr_v1.0_scaffold00906.1, evm_27.TU.AmTr_v1.0_scaffold00913.1,
evm_27.TU.AmTr_v1.0_scaffold00964.1, evm_27.TU.AmTr_v1.0_scaffold00990.1, evm_27.TU.AmTr_v1.0_scaffold01067.1, evm_27.TU.AmTr_v1.0_scaffold01142.1, evm_27.TU.AmTr_v1.0_scaffold01342.1, evm_27.TU.AmTr_v1.0_scaffold01773.1, evm_27.TU.AmTr_v1.0_scaffold01848.1, evm_27.TU.AmTr_v1.0_scaffold03621.1, evm_27.TU.AmTr_v1.0_scaffold03712.1
